Cellular respiration > oxidative phosphorylation > cytochrome c oxidase complex > accessory assembly components > component SURF1
Panicum hallii, MapMan bin assignment (PLAZA 5.0)

Identifier: 2.4.5.2.8
Parent bin: Cellular respiration > oxidative phosphorylation > cytochrome c oxidase complex > accessory assembly components

Genes assigned to this bin (1):
- Pahal.9G564900
